CTP biosynthesis via salvage pathway in Xylaria grammica

Class: Pyrimidine metabolism. Proteins placed by automatic annotation (unreviewed entries).

Sub-pathway: CTP from cytidine
Step 1 of 3: uridine/cytidine kinase (EC 2.7.1.48). Genes: EKO27_g5379 (A0A439D5Q5)
  cytidine + ATP = CMP + ADP + H(+) [RHEA:24674]
  uridine + ATP = UMP + ADP + H(+) [RHEA:16825]
